Organism: Helicobacter magdeburgensis. Proteins placed by automatic annotation (unreviewed entries).

Sub-pathway: (S)-tetrahydrodipicolinate from L-aspartate
Step 1 of 4: aspartate kinase (EC 2.7.2.4). Genes: LS74_004840 (A0A4U8T018)
  L-aspartate + ATP = 4-phospho-L-aspartate + ADP [RHEA:23776]
Step 2 of 4: aspartate-semialdehyde dehydrogenase (EC 1.2.1.11). Genes: asd (LS74_005380, A0A4V6I1K7)
  L-aspartate 4-semialdehyde + phosphate + NADP(+) = 4-phospho-L-aspartate + NADPH + H(+) [RHEA:24284]
Step 3 of 4: 4-hydroxy-tetrahydrodipicolinate synthase (EC 4.3.3.7). Genes: dapA (LS74_009160, A0A4U8SWQ3)
  L-aspartate 4-semialdehyde + pyruvate = (2S,4S)-4-hydroxy-2,3,4,5-tetrahydrodipicolinate + H2O + H(+) [RHEA:34171]
Step 4 of 4: 4-hydroxy-tetrahydrodipicolinate reductase (EC 1.17.1.8). Genes: dapB (LS74_004050, A0A4U8T0F9)
  (S)-2,3,4,5-tetrahydrodipicolinate + NADP(+) + H2O = (2S,4S)-4-hydroxy-2,3,4,5-tetrahydrodipicolinate + NADPH + H(+) [RHEA:35331]
  (S)-2,3,4,5-tetrahydrodipicolinate + NAD(+) + H2O = (2S,4S)-4-hydroxy-2,3,4,5-tetrahydrodipicolinate + NADH + H(+) [RHEA:35323]

Sub-pathway: LL-2,6-diaminopimelate from (S)-tetrahydrodipicolinate (succinylase route)
Step 3 of 3: succinyl-diaminopimelate desuccinylase (EC 3.5.1.18). Genes: LS74_000470 (A0A4U8T3H0)
  N-succinyl-(2S,6S)-2,6-diaminopimelate + H2O = (2S,6S)-2,6-diaminopimelate + succinate [RHEA:22608]

Sub-pathway: DL-2,6-diaminopimelate from LL-2,6-diaminopimelate
Step 1 of 1: diaminopimelate epimerase (EC 5.1.1.7). Genes: dapF (LS74_000755, A0A4U8T339)
  (2S,6S)-2,6-diaminopimelate = meso-2,6-diaminopimelate [RHEA:15393]

Sub-pathway: L-lysine from DL-2,6-diaminopimelate
Step 1 of 1: diaminopimelate decarboxylase (EC 4.1.1.20). Genes: lysA (LS74_006435, A0A4U8SYH9)
  meso-2,6-diaminopimelate + H(+) = L-lysine + CO2 [RHEA:15101]

Not placed at a step:
Other members. Genes: LS74_007220 (A0A4U8SY62)

Pathway: L-lysine biosynthesis via DAP pathway (amino-acid biosynthesis) in Helicobacter magdeburgensis.
